Carbohydrate-active enzymes of one genome, by CAZy family (locus or protein name [GenBank protein]).
Glycoside Hydrolases (GH) in 4 proteins; GlycosylTransferases (GT) in 8 proteins; Carbohydrate Esterases (CE) in 1 proteins; Carbohydrate-Binding Modules (CBM) in 4 proteins

GH77 (1): CTJTET1_00455 [AGS01883.1]
GH171 (1): CTJTET1_03215 [AGS02422.1]
GT5 (1): CTJTET1_04425 (GlgA) [AGS02663.1]
GT19 (1): CTJTET1_02150 (LpxB) [AGS02212.1]
GT28 (1): CTJTET1_04230 (MurG) [AGS02624.1]
GT30 (1): CTJTET1_01085 [AGS02000.1]
GT35 (1): CTJTET1_01290 [AGS02041.1]
GT44 (1): CTJTET1_00860 (fragment) [AGS01958.1]
GT119 (2): CTJTET1_04225 [AGS02623.1]; CTJTET1_03885 [AGS02555.1]
CE11 (1): CTJTET1_02830 (LpxC) [AGS02347.1]
CBM48+GH13 (2): CTJTET1_00225 [AGS01837.1]; CTJTET1_04805 [AGS02739.1]
CBM50 (1): CTJTET1_03195 [AGS02418.1]
CBM50+CBM50 (1): CTJTET1_04220 [AGS02622.1]

The entry described above is Chlamydia trachomatis J/6276tet1.